Riboflavin metabolism - Cellulosimicrobium protaetiae
KEGG pathway cprt00740
Organism: Cellulosimicrobium protaetiae (Prokaryotes > Bacteria > Actinomycetota > Cellulosimicrobium)
The steps and any description are KEGG's general ones. This genome's genes are matched to them by orthology.
Class: Metabolism > Metabolism of cofactors and vitamins

## Riboflavin biosynthesis, plants and bacteria, GTP => riboflavin/FMN/FAD (module M00125, partly present)
1. GTP => 2,5-Diamino-6-(5-phospho-D-ribosylamino)pyrimidin-4(3H)-one. GTP + 4 H2O <=> Formate + 2,5-Diamino-6-(5-phospho-D-ribosylamino)pyrimidin-4(3H)-one + 2 Orthophosphate (R00425, EC 3.5.4.25). Catalysed by 3,4-dihydroxy 2-butanone 4-phosphate synthase / GTP cyclohydrolase II: ribB (FIC82_012135).
2. 2,5-Diamino-6-(5-phospho-D-ribosylamino)pyrimidin-4(3H)-one => 5-Amino-6-(5'-phosphoribosylamino)uracil. 2,5-Diamino-6-(5-phospho-D-ribosylamino)pyrimidin-4(3H)-one + H2O <=> 5-Amino-6-(5'-phosphoribosylamino)uracil + Ammonia (R03459, EC 3.5.4.26). Catalysed by diaminohydroxyphosphoribosylaminopyrimidine deaminase / 5-amino-6-(5-phosphoribosylamino)uracil reductase: ribD (FIC82_012145).
3. 5-Amino-6-(5'-phosphoribosylamino)uracil => 5-Amino-6-(5'-phospho-D-ribitylamino)uracil. 5-Amino-6-(5'-phospho-D-ribitylamino)uracil + NADP+ <=> 5-Amino-6-(5'-phosphoribosylamino)uracil + NADPH + H+ (R03458, EC 1.1.1.193). Catalysed by diaminohydroxyphosphoribosylaminopyrimidine deaminase / 5-amino-6-(5-phosphoribosylamino)uracil reductase: ribD.
4. 5-Amino-6-(5'-phospho-D-ribitylamino)uracil => 5-Amino-6-(1-D-ribitylamino)uracil. Reaction R07280. No gene is listed for this step.
5. New starting compound: D-Ribulose 5-phosphate => L-3,4-Dihydroxybutan-2-one 4-phosphate. D-Ribulose 5-phosphate <=> L-3,4-Dihydroxybutan-2-one 4-phosphate + Formate (R07281, EC 4.1.99.12). Catalysed by 3,4-dihydroxy 2-butanone 4-phosphate synthase / GTP cyclohydrolase II: ribB.
6. 5-Amino-6-(1-D-ribitylamino)uracil + L-3,4-Dihydroxybutan-2-one 4-phosphate => 6,7-Dimethyl-8-(D-ribityl)lumazine. 5-Amino-6-(1-D-ribitylamino)uracil + L-3,4-Dihydroxybutan-2-one 4-phosphate <=> 6,7-Dimethyl-8-(D-ribityl)lumazine + 2 H2O + Orthophosphate (R04457, EC 2.5.1.78). Catalysed by 6,7-dimethyl-8-ribityllumazine synthase: FIC82_012130.
7. 6,7-Dimethyl-8-(D-ribityl)lumazine => Riboflavin. 2 6,7-Dimethyl-8-(D-ribityl)lumazine <=> Riboflavin + 5-Amino-6-(1-D-ribitylamino)uracil (R00066, EC 2.5.1.9). Catalysed by riboflavin synthase: FIC82_012140.
8. Riboflavin => FMN. ATP + Riboflavin <=> ADP + FMN (R00549, EC 2.7.1.26). Catalysed by riboflavin kinase / FMN adenylyltransferase: FIC82_013765.
9. FMN => FAD. ATP + FMN <=> Diphosphate + FAD (R00161, EC 2.7.7.2). Catalysed by riboflavin kinase / FMN adenylyltransferase: FIC82_013765.

## Further reactions
  FMN => Reduced FMN. Reduced FMN + NADP+ <=> FMN + NADPH + H+ (R05706, EC 1.5.1.38). Catalysed by FMN reductase: FIC82_012000, FIC82_018695.
